Photosynthesis > photophosphorylation > cyclic electron flow
Zea mays, MapMan bin assignment (PLAZA 5.0)

Identifier: 1.1.6
Parent bin: Photosynthesis > photophosphorylation
Child terms with annotated genes: Photosynthesis > photophosphorylation > cyclic electron flow > PGR5-PGRL1 complex (5)

Photosynthesis > photophosphorylation > cyclic electron flow > PGR5-PGRL1 complex (5):
- Zm00001eb065010
- LOC103632242 (PGR5-like protein 1B, chloroplastic)
- LOC100285080 (uncharacterized LOC100285080)
- LOC100273908 (PGR5-like protein 1B chloroplastic)
- LOC103653244 (protein PROTON GRADIENT REGULATION 5, chloroplastic)
